# Nucleotide excision repair - Komagataeibacter sucrofermentans
KEGG pathway ksu03420
Organism: Komagataeibacter sucrofermentans (Prokaryotes > Bacteria > Alphaproteobacteria > Komagataeibacter)
The steps and any description are KEGG's general ones. This genome's genes are matched to them by orthology.
Class: Genetic Information Processing > Replication and repair

Genes:
* mfd (ACM0P6_03230): (GenBank) transcription-repair coupling factor [K03723; EC 5.6.2.4]
* ACM0P6_08405: excinuclease ABC subunit UvrA [K03701]
* uvrA (ACM0P6_11995): (GenBank) excinuclease ABC subunit UvrA [K03701]
* uvrB (ACM0P6_12900): (GenBank) excinuclease ABC subunit UvrB [K03702]
* uvrC (ACM0P6_03965): (GenBank) excinuclease ABC subunit UvrC [K03703]
* ACM0P6_13345: ATP-dependent helicase [K03657; EC 5.6.2.4]
* polA (ACM0P6_08900): (GenBank) DNA polymerase I [K02335; EC 2.7.7.7]
* ligA (ACM0P6_04795): (GenBank) NAD-dependent DNA ligase LigA [K01972; EC 6.5.1.2]
